Oxidative Phosphorylation in Halofilum ochraceum XJ16
Subsystem of EMBL GEMs Halofilum ochraceum XJ16, a genome-scale metabolic model of Halofilum ochraceum XJ16. It holds 19 reactions and 32 genes.
The model file names no subsystems; reactions are grouped by the subsystem or pathway that their identifiers have in BiGG, VMH, KEGG or MetaCyc, so a group may be only a fragment of its pathway.

reaction | equation | compartment | EC | gene rule | PMID
ATP synthase (four protons for one ATP) (periplasm) | ADP [cytosol] + Phosphate [cytosol] + 4 H+ [periplasm] -> ATP [cytosol] + 3 H+ [cytosol] + H2O [cytosol] | several | 3.6.3.14 | WP_070989528.1 and WP_070989530.1 and WP_070989532.1 and WP_070989534.1 and WP_070989537.1 and WP_070989539.1 and WP_070989541.1 and WP_070989543.1 | -
Cytochrome oxidase bd (ubiquinol-8: 2 protons) (periplasm) | 2 H+ [cytosol] + 0.5 O2 [cytosol] + Ubiquinol-8 [cytosol] -> H2O [cytosol] + Ubiquinone-8 [cytosol] + 2 H+ [periplasm] | several | - | WP_067560905.1 and WP_067560907.1 | -
Glycerol-3-phosphate dehydrogenase (ubiquinone-8) | Glycerol 3-phosphate + Ubiquinone-8 -> Dihydroxyacetone phosphate + Ubiquinol-8 | cytosol | - | WP_083330919.1 | -
Glucose dehydrogenase (ubiquinone-8 as acceptor) (periplasm) | Ubiquinone-8 [cytosol] + D-Glucose [periplasm] + H2O [periplasm] -> Ubiquinol-8 [cytosol] + D-Gluconate [periplasm] + H+ [periplasm] | several | - | WP_067561068.1 | -
L-Lactate dehydrogenase (ubiquinone) | L-Lactate + Ubiquinone-8 -> Pyruvate + Ubiquinol-8 | cytosol | 1.1.2.3 | WP_070988990.1 and WP_070989095.1 and WP_083330891.1 | -
NADH dehydrogenase (ubiquinone-8 ) | H+ + NADH + Ubiquinone-8 -> NAD+ + Ubiquinol-8 | cytosol | - | WP_067560925.1 | -
NADPH Quinone Reductase (Ubiquinone-8) | H+ + NADPH + Ubiquinone-8 -> NADP+ + Ubiquinol-8 | cytosol | - | WP_067560951.1 or WP_070989179.1 | -
NAD transhydrogenase | NAD+ + NADPH -> NADH + NADP+ | cytosol | 1.6.1.3 | WP_067563730.1 or (WP_067560731.1 and WP_067560733.1 and WP_067560735.1) | -
Nitrate reductase (Ubiquinol-8) | 2 H+ [cytosol] + Nitrate [cytosol] + Ubiquinol-8 [cytosol] -> H2O [cytosol] + Nitrite [cytosol] + Ubiquinone-8 [cytosol] + 2 H+ [extracellular space] | several | - | WP_070987523.1 and WP_070987526.1 and WP_070988239.1 and WP_083330672.1 | -
Nitrate reductase (Ubiquinol-8) (periplasm) | 2 H+ [cytosol] + Nitrate [cytosol] + Ubiquinol-8 [cytosol] -> H2O [cytosol] + Nitrite [cytosol] + Ubiquinone-8 [cytosol] + 2 H+ [periplasm] | several | - | WP_070987523.1 and WP_070987526.1 and WP_070988239.1 and WP_083330672.1 | -
QRr | H+ + NADPH + Ubiquinone -> NADP+ + Ubiquinol | cytosol | - | WP_070988967.1 | -
Thioredoxin reductase (NADPH) | H+ + NADPH + Oxidized thioredoxin -> NADP+ + Reduced thioredoxin | cytosol | 1.8.1.9 | WP_067561009.1 or WP_067562062.1 or WP_067562370.1 or (WP_067561009.1 and WP_067562062.1) or (WP_067562062.1 and WP_070988350.1) | -
L-Lactate dehydrogenase (menaquinone) | L-Lactate + Menaquinone 8 -> Menaquinol 8 + Pyruvate | cytosol | 1.1.2.3 | WP_070988990.1 and WP_070989095.1 and WP_083330891.1 | -
Nitrate reductase (Menaquinol-8) | 2 H+ [cytosol] + Menaquinol 8 [cytosol] + Nitrate [cytosol] -> H2O [cytosol] + Menaquinone 8 [cytosol] + Nitrite [cytosol] + 2 H+ [extracellular space] | several | - | WP_070987523.1 and WP_070987526.1 and WP_070988239.1 and WP_083330672.1 | -
NADH dehydrogenase (menaquinone-8 & 0 protons) | H+ + Menaquinone 8 + NADH -> Menaquinol 8 + NAD+ | cytosol | - | WP_067561375.1 | -
Nitrate reductase (Menaquinol-8) (periplasm) | 2 H+ [cytosol] + Menaquinol 8 [cytosol] + Nitrate [cytosol] -> H2O [cytosol] + Menaquinone 8 [cytosol] + Nitrite [cytosol] + 2 H+ [periplasm] | several | - | WP_070987523.1 and WP_070987526.1 and WP_070988239.1 and WP_083330672.1 | -
NADPH Quinone Reductase (Menaquinone-8) | H+ + Menaquinone 8 + NADPH -> Menaquinol 8 + NADP+ | cytosol | - | WP_067561375.1 or WP_070989179.1 | -
NADPH Quinone Reductase (2-Demethylmenaquinone-8) | 2-Demethylmenaquinone 8 + H+ + NADPH -> 2-Demethylmenaquinol 8 + NADP+ | cytosol | - | WP_070989179.1 | -
Tetrathionate Dehydrogenase Demethylmenaquinol 8 periplasm | 2-Demethylmenaquinol 8 [cytosol] + Tetrathionate [periplasm] -> 2-Demethylmenaquinone 8 [cytosol] + 2 H+ [periplasm] + 2 Thiosulfate [periplasm] | several | - | - | -

Genes: WP_070989528.1, WP_070989530.1, WP_070989532.1, WP_070989534.1, WP_070989537.1, WP_070989539.1, WP_070989541.1, WP_070989543.1, WP_067560905.1, WP_067560907.1, WP_083330919.1, WP_067561068.1, WP_070988990.1, WP_070989095.1, WP_083330891.1, WP_067561375.1, WP_067560925.1, WP_067560951.1, WP_070989179.1, WP_067563730.1, WP_067560731.1, WP_067560733.1, WP_067560735.1, WP_070987523.1, WP_070987526.1, WP_070988239.1, WP_083330672.1, WP_070988967.1, WP_067561009.1, WP_067562062.1, WP_067562370.1, WP_070988350.1